One subsystem of EMBL GEMs Alkalispirochaeta alkalica DSM 8900, a genome-scale metabolic model of Alkalispirochaeta alkalica DSM 8900: 4 reactions and 3 genes.
The model file names no subsystems; reactions are grouped by the subsystem or pathway that their identifiers have in BiGG, VMH, KEGG or MetaCyc, so a group may be only a fragment of its pathway.

1. Adenylate kinase (d form)
   DAMP + DATP <=> 2 DADP  (cytosol)
   Genes: WP_018526457.1

2. Adenylate kinase
   CMP + CTP <=> 2 CDP  (cytosol)
   Genes: WP_018526457.1

3. Adenylate kinase
   CTP + DCMP <=> CDP + DCDP  (cytosol)
   Genes: WP_018526457.1

4. Sulfate adenylyltransferase, EC 2.7.7.4
   ATP + H+ + Sulfate => Adenosine 5'-phosphosulfate + Diphosphate  (cytosol)
   Genes: WP_018527075.1 and WP_018527076.1

Subsystem: Nucleotides